Pathway: Neurotrophin signaling pathway - Eptesicus fuscus (big brown bat)
KEGG pathway efus04722
Organism: Eptesicus fuscus (big brown bat) (Eukaryotes > Animals > Mammals > Chiroptera)
Derived from the reference map by orthology, which does not show that the pathway is active here.
Class: Organismal Systems > Nervous system

## Interactions and regulation (reference wiring, genes placed by orthology)
  Key: -> activation, -| inhibition, => induced expression, =| repressed expression, --- binding, -+- dissociation, ..> indirect effect, -/- lost interaction, ... state change.
  NGF -> NTRK1; NGFR (binding/association)
  NTRK1 -> KIDINS220; SH2B2; SH2B3/SH2B1; SHC1 group (SHC1, SHC2, SHC3, SHC4); IRS1 (phosphorylation)
  NTRK1 -> FRS2; PLCG1/PLCG2
  NTRK1 --- GRB2; ABL1; MATK
  FRS2 --- CRKL/CRK
  CRKL/CRK --- RAPGEF1
  RAPGEF1 -> RAP1A/RAP1B
  RAP1A/RAP1B -> BRAF
  BRAF -> MAP2K1/MAP2K2
  MAP2K1/MAP2K2 -> MAPK1/MAPK3 (phosphorylation)
  MAPK1/MAPK3 -> RPS6KA1 group (RPS6KA1, RPS6KA3, RPS6KA2, RPS6KA6); RPS6KA5 (phosphorylation)
  MAPK1/MAPK3 -| HRAS/KRAS/NRAS (phosphorylation)
  HRAS/KRAS/NRAS -> RAF1/BRAF; PIK3R3 group (PIK3R3, PIK3R2, PIK3R1, PIK3CA, PIK3CD, PIK3CB)
  HRAS/KRAS/NRAS -> MAP3K3 (indirect effect)
  HRAS/KRAS/NRAS -> MAPK14 group (MAPK14, MAPK13, MAPK12, MAPK11) (phosphorylation, indirect effect)
  MAP3K3 -> MAP2K5 (phosphorylation)
  MAP2K5 -> MAPK7 (phosphorylation)
  MAPK7 -> RPS6KA1 group (phosphorylation)
  RPS6KA1 group -> ATF4 (phosphorylation)
  RPS6KA1 group -| HRAS/KRAS/NRAS (phosphorylation)
  ATF4 => BCL2
  RAF1/BRAF -> MAP2K1/MAP2K2 (phosphorylation)
  MAPK14 group -> MAPKAPK2 (phosphorylation)
  MAPKAPK2 -> ATF4
  PIK3R3 group -> AKT2/AKT3/AKT1; PDPK1 via Phosphatidylinositol-3,4,5-trisphosphate
  PDPK1 -> AKT2/AKT3/AKT1
  AKT2/AKT3/AKT1 -> NFKBIB/NFKBIA/NFKBIE (phosphorylation, indirect effect)
  AKT2/AKT3/AKT1 -| FOXO3; BAD; GSK3B (phosphorylation)
  FOXO3 => FASLG
  NFKBIB/NFKBIA/NFKBIE -+- NFKB1/RELA
  RPS6KA5 -> ATF4 (phosphorylation)
  KIDINS220 --- CRKL/CRK
  SH2B3/SH2B1 --- GRB2
  GRB2 --- SOS2/SOS1; PTPN11
  PTPN11 --- PIK3R3 group
  SOS2/SOS1 -> HRAS/KRAS/NRAS
  SH2B2 --- GRB2
  IRS1 -> PIK3R3 group
  SHC1 group --- GAB1; GRB2
  GAB1 --- PIK3R3 group
  PLCG1/PLCG2 -> PRKCD via Diacylglycerol
  PLCG1/PLCG2 -> CALML4 group (CALML4, CALM1, CALM3, CALML5, CALM2, CALML6, 103293186 [CALM], 103298573 [CALM], 103304916 [CALM], 129148572 [CALM]) via Calcium cation
  CALML4 group -> CAMK2G group (CAMK2G, CAMK2A, CAMK2D, CAMK2B, CAMK4)
  CAMK2G group -> ATF4 (indirect effect)
  PRKCD -> MAP2K1/MAP2K2
  NGFR --- ARHGDIB/ARHGDIA/ARHGDIG; PRDM4; MAGED1; TRAF6; ZNF274; RIPK2; IRAK1 group (IRAK1, IRAK2, IRAK3, IRAK4); SORT1
  NGFR -| RHOA/103295254 [RHOA]
  NGFR -> CDC42/103286714 [CDC42]/103289160 [CDC42]; RAC1; BEX3
  NGFR -| PIK3R3 group via N-Acylsphingosine
  ARHGDIB/ARHGDIA/ARHGDIG -> RHOA/103295254 [RHOA]
  TRAF6 ubiquitinates ZNF274
  TRAF6 -> MAPK10/MAPK8/MAPK9
  MAPK10/MAPK8/MAPK9 -> JUN; TP53
  TP53 -> BAX
  BEX3 --- YWHAE
  RAC1 -> MAP3K1; MAP3K5
  MAP3K5 -> MAP2K7
  MAP2K7 -> MAPK10/MAPK8/MAPK9
  MAP3K1 -> MAP2K7
  CDC42/103286714 [CDC42]/103289160 [CDC42] -> MAP3K1; MAP3K5
  BDNF -> NTRK2; NGFR (binding/association)
  NTRK2 -> SH2B2; SH2B3/SH2B1; SHC1 group; IRS1 (phosphorylation)
  NTRK2 --- GRB2; ABL1; MATK
  NTRK2 -> PLCG1/PLCG2
  NTF4 -> NTRK2; NGFR (binding/association)
  NTF3 -> NTRK1; NTRK2; NTRK3; NGFR (binding/association)
  NTRK3 -> SH2B2; SH2B3/SH2B1; SHC1 group; IRS1 (phosphorylation)
  NTRK3 --- GRB2; ABL1; MATK
  NTRK3 -> PLCG1/PLCG2
  TP73 -| TP53
  the complex of IRAK1 group + TRAF6 -> IKBKB (indirect effect)
  IKBKB phosphorylates NFKBIB/NFKBIA/NFKBIE

## Genes
  PIK3CA (103286747): phosphatidylinositol 4,5-bisphosphate 3-kinase catalytic subunit alpha isoform [K00922; EC 2.7.1.153]
  PIK3CD (103295411): phosphatidylinositol 4,5-bisphosphate 3-kinase catalytic subunit delta isoform isoform X1 [K00922; EC 2.7.1.153]
  PIK3CB (103296140): phosphatidylinositol 4,5-bisphosphate 3-kinase catalytic subunit beta isoform isoform X1 [K00922; EC 2.7.1.153]
  PLCG1 (103303954): 1-phosphatidylinositol 4,5-bisphosphate phosphodiesterase gamma-1 [K01116; EC 3.1.4.11]
  BAD (103302047): bcl2-associated agonist of cell death [K02158]
  BAX (103297647): apoptosis regulator BAX isoform X1 [K02159]
  BCL2 (103303728): apoptosis regulator Bcl-2 isoform X3 [K02161]
  CALML4 (103283955): LOW QUALITY PROTEIN: calmodulin-like protein 4 [K02183]
  CALM1 (103292236): calmodulin-1 isoform X2 [K02183]
  103293186: calmodulin-1-like [K02183]
  CALM3 (103297693): calmodulin-3 isoform X1 [K02183]
  CALML5 (103298572): calmodulin-like protein 5 [K02183]
  103298573: calmodulin-like protein 3 [K02183]
  103304916: calmodulin-1-like [K02183]
  CALM2 (103305414): calmodulin-2 [K02183]
  129148572: calmodulin-1-like [K02183]
  CALML6 (129150189): calmodulin-like protein 6 [K02183]
  NFKB1 (103299786): nuclear factor NF-kappa-B p105 subunit [K02580]
  NFKBIB (103284340): NF-kappa-B inhibitor beta isoform X2 [K02581]
  NGF (103291218): beta-nerve growth factor [K02582]
  NGFR (103297077): tumor necrosis factor receptor superfamily member 16 [K02583]
  PIK3R3 (103294784): phosphatidylinositol 3-kinase regulatory subunit gamma [K02649]
  PIK3R2 (103299551): phosphatidylinositol 3-kinase regulatory subunit beta [K02649]
  PIK3R1 (103305161): phosphatidylinositol 3-kinase regulatory subunit alpha isoform X1 [K02649]
  HRAS (103302548): GTPase HRas isoform X1 [K02833]
  GSK3B (103290720): glycogen synthase kinase-3 beta isoform X3 [K03083; EC 2.7.11.26]
  SOS2 (103283761): son of sevenless homolog 2 isoform X1 [K03099]
  SOS1 (103305666): son of sevenless homolog 1 [K03099]
  TRAF6 (103290874): TNF receptor-associated factor 6 [K03175; EC 2.3.2.27]
  NTRK1 (103298850): high affinity nerve growth factor receptor [K03176; EC 2.7.10.1]
  RAP1A (103291183): ras-related protein Rap-1A isoform X1 [K04353]
  BDNF (103292699): brain-derived neurotrophic factor isoform X1 [K04355]
  NTF3 (103288995): neurotrophin-3 isoform X1 [K04356]
  NTRK2 (103286498): BDNF/NT-3 growth factors receptor [K04360; EC 2.7.10.1]
  GRB2 (103298291): growth factor receptor-bound protein 2 isoform X1 [K04364]
  BRAF (103294085): serine/threonine-protein kinase B-raf isoform X2 [K04365; EC 2.7.11.1]
  RAF1 (103295757): RAF proto-oncogene serine/threonine-protein kinase isoform X1 [K04366; EC 2.7.11.1]
  MAP2K1 (103283794): dual specificity mitogen-activated protein kinase kinase 1 isoform X2 [K04368; EC 2.7.12.2]
  MAP2K2 (103294231): dual specificity mitogen-activated protein kinase kinase 2 [K04369; EC 2.7.12.2]
  MAPK1 (103287001): mitogen-activated protein kinase 1 isoform X1 [K04371; EC 2.7.11.24]
  MAPK3 (103296283): mitogen-activated protein kinase 3 [K04371; EC 2.7.11.24]
  RPS6KA1 (103291913): ribosomal protein S6 kinase alpha-1 isoform X1 [K04373; EC 2.7.11.1]
  RPS6KA3 (103297815): ribosomal protein S6 kinase alpha-3 isoform X1 [K04373; EC 2.7.11.1]
  RPS6KA2 (103299834): ribosomal protein S6 kinase alpha-2 [K04373; EC 2.7.11.1]
  RPS6KA6 (114228252): ribosomal protein S6 kinase alpha-6 [K04373; EC 2.7.11.1]
  ATF4 (103288848): cyclic AMP-dependent transcription factor ATF-4 [K04374]
  FASLG (103289966): tumor necrosis factor ligand superfamily member 6 [K04389]
  RAC1 (103299146): ras-related C3 botulinum toxin substrate 1 isoform X1 [K04392]
  103286714: cell division control protein 42 homolog [K04393]
  103289160: LOW QUALITY PROTEIN: cell division control protein 42 homolog [K04393]
  CDC42 (103291971): cell division control protein 42 homolog isoform X1 [K04393]
  MAP3K1 (103303283): mitogen-activated protein kinase kinase kinase 1 [K04416; EC 2.7.11.25]
  MAP3K3 (103293150): mitogen-activated protein kinase kinase kinase 3 isoform X1 [K04421; EC 2.7.11.25]
  MAP3K5 (103305290): mitogen-activated protein kinase kinase kinase 5 isoform X2 [K04426; EC 2.7.11.25]
  MAP2K7 (103295027): dual specificity mitogen-activated protein kinase kinase 7 isoform X7 [K04431; EC 2.7.12.2]
  CRKL (103286991): crk-like protein [K04438]
  CRK (103291758): adapter molecule crk isoform X1 [K04438]
  MAPK10 (103287875): mitogen-activated protein kinase 10 isoform X1 [K04440; EC 2.7.11.24]
  MAPK8 (103292821): mitogen-activated protein kinase 8 isoform X1 [K04440; EC 2.7.11.24]
  MAPK9 (103301660): mitogen-activated protein kinase 9 isoform X2 [K04440; EC 2.7.11.24]
  MAPK14 (103295508): mitogen-activated protein kinase 14 isoform X3 [K04441; EC 2.7.11.24]
  MAPK13 (103295577): mitogen-activated protein kinase 13 [K04441; EC 2.7.11.24]
  MAPK12 (103298650): mitogen-activated protein kinase 12 [K04441; EC 2.7.11.24]
  MAPK11 (103298707): mitogen-activated protein kinase 11 isoform X1 [K04441; EC 2.7.11.24]
  MAPKAPK2 (103297477): MAP kinase-activated protein kinase 2 [K04443; EC 2.7.11.1]
  RPS6KA5 (103292278): ribosomal protein S6 kinase alpha-5 isoform X2 [K04445; EC 2.7.11.1]
  JUN (103284067): transcription factor Jun [K04448]
  TP53 (103296897): cellular tumor antigen p53 isoform X2 [K04451]
  AKT2 (103284312): RAC-beta serine/threonine-protein kinase isoform X2 [K04456; EC 2.7.11.1]
  AKT3 (103293483): RAC-gamma serine/threonine-protein kinase [K04456; EC 2.7.11.1]
  AKT1 (103301793): RAC-alpha serine/threonine-protein kinase isoform X1 [K04456; EC 2.7.11.1]
  MAP2K5 (103283781): dual specificity mitogen-activated protein kinase kinase 5 isoform X1 [K04463; EC 2.7.12.2]
  MAPK7 (103299365): mitogen-activated protein kinase 7 isoform X1 [K04464; EC 2.7.11.24]
  PSEN1 (103283603): presenilin-1 isoform X2 [K04505; EC 3.4.23.-]
  103295254: transforming protein RhoA-like [K04513]
  RHOA (103298865): transforming protein RhoA [K04513]
  CAMK2G (103289578): calcium/calmodulin-dependent protein kinase type II subunit gamma isoform X1 [K04515; EC 2.7.11.17]
  CAMK2A (103295749): calcium/calmodulin-dependent protein kinase type II subunit alpha [K04515; EC 2.7.11.17]
  CAMK2D (103298154): calcium/calmodulin-dependent protein kinase type II subunit delta isoform X1 [K04515; EC 2.7.11.17]
  CAMK2B (103303624): calcium/calmodulin-dependent protein kinase type II subunit beta [K04515; EC 2.7.11.17]
  PSEN2 (103301080): presenilin 2 [K04522; EC 3.4.23.-]
  IRAK1 (103302249): interleukin-1 receptor-associated kinase 1 isoform X1 [K04730; EC 2.7.11.1]
  IRAK2 (103295537): interleukin-1 receptor-associated kinase-like 2 [K04731; EC 2.7.11.1]
  IRAK3 (103292566): LOW QUALITY PROTEIN: interleukin-1 receptor-associated kinase 3 [K04732; EC 2.7.11.1]
  IRAK4 (103285212): interleukin-1 receptor-associated kinase 4 isoform X2 [K04733; EC 2.7.11.1]
  NFKBIA (103301979): NF-kappa-B inhibitor alpha [K04734]
  RELA (103291087): transcription factor p65 isoform X1 [K04735]
  NTRK3 (103301940): NT-3 growth factor receptor [K05101; EC 2.7.10.1]
  PLCG2 (103284403): 1-phosphatidylinositol 4,5-bisphosphate phosphodiesterase gamma-2 [K05859; EC 3.1.4.11]
  CAMK4 (103288726): calcium/calmodulin-dependent protein kinase type IV [K05869; EC 2.7.11.17]
  NFKBIE (103296618): NF-kappa-B inhibitor epsilon [K05872]
  PRKCD (103290422): protein kinase C delta type [K06068; EC 2.7.11.13]
  PDPK1 (103290523): 3-phosphoinositide-dependent protein kinase 1 isoform X1 [K06276; EC 2.7.11.1]
  RAPGEF1 (103296165): rap guanine nucleotide exchange factor 1 [K06277]
  SHC1 (103298913): SHC-transforming protein 1 isoform X1 [K06279]
  ABL1 (103296016): tyrosine-protein kinase ABL1 isoform X1 [K06619; EC 2.7.10.2]
  YWHAE (103291757): 14-3-3 protein epsilon [K06630]
  SH2B2 (103286248): SH2B adapter protein 2 [K07193]
  IKBKB (103288179): inhibitor of nuclear factor kappa-B kinase subunit beta [K07209; EC 2.7.11.10]
  PTPN11 (103287068): tyrosine-protein phosphatase non-receptor type 11 isoform X1 [K07293; EC 3.1.3.48]
  KRAS (103285154): GTPase KRas isoform X1 [K07827]
  NRAS (103291212): GTPase NRas [K07828]
  RAP1B (103292519): ras-related protein Rap-1b [K07836]
  RIPK2 (103301859): receptor-interacting serine/threonine-protein kinase 2 [K08846; EC 2.7.11.1]
  MATK (103294238): megakaryocyte-associated tyrosine-protein kinase isoform X1 [K08888; EC 2.7.10.2]
  FOXO3 (103299785): forkhead box protein O3 isoform X1 [K09408]
  GAB1 (103288090): GRB2-associated-binding protein 1 isoform X1 [K09593]
  TP73 (103295286): tumor protein p73 isoform X1 [K10148]
  SORT1 (103291146): sortilin isoform X1 [K12388]
  NTF4 (103297641): neurotrophin-4 [K12457]
  ZNF274 (103304177): zinc finger protein 274 [K12458]
  SH2B3 (103287055): SH2B adaptor protein 1/3 [K12459]
  SH2B1 (103300798): SH2B adaptor protein 1/3 [K12459]
  KIDINS220 (103305603): ankyrin repeat-rich membrane spanning protein [K12460]
  FRS2 (103298781): fibroblast growth factor receptor substrate 2 [K12461]
  ARHGDIB (103285119): Rho GDP-dissociation inhibitor [K12462]
  ARHGDIA (103298229): Rho GDP-dissociation inhibitor [K12462]
  ARHGDIG (103300775): Rho GDP-dissociation inhibitor [K12462]
  PRDM4 (103288923): PR domain zinc finger protein 4 [K12463; EC 2.1.1.-]
  MAGED1 (103301313): melanoma-associated antigen D1 [K12464]
  BEX3 (103302187): protein BEX3 [K12465]
  IRS1 (103289256): insulin receptor substrate 1 [K16172]
  SHC2 (103294446): SHC-transforming protein 2 isoform X1 [K17447]
  SHC3 (103297925): SHC-transforming protein 3 [K17448]
  SHC4 (103287410): SHC-transforming protein 4 [K17449]
